Triacylglycerol biosynthesis in Gordonia humi

Class: Glycerolipid metabolism. Proteins placed by automatic annotation (unreviewed entries).

Member: diacylglycerol O-acyltransferase (EC 2.3.1.20). Genes: BKA16_001867 (A0A840ER50), BKA16_000170 (A0A840ETE0), BKA16_001553 (A0A840ETU6), BKA16_002436 (A0A840EZV0), BKA16_003608 (A0A840F583), BKA16_004180 (A0A840F5D2)
  an acyl-CoA + a 1,2-diacyl-sn-glycerol = a triacyl-sn-glycerol + CoA [RHEA:10868]
